GMP biosynthesis in Prosthecomicrobium pneumaticum

Class: Purine metabolism. Proteins placed by automatic annotation (unreviewed entries).

Sub-pathway: GMP from XMP (L-Gln route)
Step 1 of 1: GMP synthase (glutamine-hydrolyzing) (EC 6.3.5.2). Genes: guaA (GGQ63_004338, A0A7W9FR29)
  XMP + L-glutamine + ATP + H2O = GMP + L-glutamate + AMP + diphosphate + 2 H(+) [RHEA:11680]
